Phosphotransferase system (PTS) - Octadecabacter arcticus
KEGG pathway oar02060
Organism: Octadecabacter arcticus (Prokaryotes > Bacteria > Alphaproteobacteria > Octadecabacter)
The steps and any description are KEGG's general ones. This genome's genes are matched to them by orthology.
Class: Environmental Information Processing > Membrane transport

[Interactions and regulation (reference wiring, genes placed by orthology)]
  D-Mannose is linked to OA238_c02320 [manXa] (relation type not given).
  OA238_c02320 [manXa] is linked to D-Mannose 6-phosphate (relation type not given).
  Nitrogen is linked to ptsN (relation type not given).

[Genes]
  OA238_c02320: PTS system mannose-specific EIIA component-like protein [K02793; EC 2.7.1.191]
  ptsN (OA238_c47990): nitrogen PTS system EIIA component [K02806; EC 2.7.1.-]
  pstI (OA238_c31530): phosphoenolpyruvate-protein phosphotransferase PstI [K08484; EC 2.7.3.9]
